A KEGG organism pathway
Organism: Ruminococcus bicirculans (ex Wegman et al. 2014) (Prokaryotes > Bacteria > Clostridia > Ruminococcus)
Derived from the reference map by orthology, which does not show that the pathway is active here.
Only part of this genome's gene assignments is listed here.

Reactions:
L-Asparagine => L-Aspartate. L-Asparagine + H2O <=> L-Aspartate + Ammonia (R00485, EC 3.5.1.1). Catalysed by L-asparaginase: RBI_I00431.
Dhurrin => (S)-4-Hydroxymandelonitrile. Dhurrin + H2O <=> (S)-4-Hydroxymandelonitrile + beta-D-Glucose (R10035, EC 3.2.1.21). Catalysed by beta-glucosidase: bglB (RBI_I00995), RBI_I01265, RBI_I01736.
Glycine <=> L-Serine. 5,10-Methylenetetrahydrofolate + Glycine + H2O <=> Tetrahydrofolate + L-Serine (R00945, EC 2.1.2.1). Catalysed by glycine hydroxymethyltransferase: glyA (RBI_I01120).
Prunasin => Mandelonitrile. Prunasin + H2O <=> Mandelonitrile + D-Glucose (R02558, EC 3.2.1.21). Catalysed by beta-glucosidase: bglB, RBI_I01265, RBI_I01736.
Amygdalin => Prunasin. Prunasin + D-Glucose <=> Amygdalin + H2O (R02985, EC 3.2.1.21). Catalysed by beta-glucosidase: bglB, RBI_I01265, RBI_I01736.
Lotaustralin => (2R)-2-Hydroxy-2-methylbutanenitrile. Lotaustralin + H2O <=> (2R)-2-Hydroxy-2-methylbutanenitrile + beta-D-Glucose (R10039, EC 3.2.1.21). Catalysed by beta-glucosidase: bglB, RBI_I01265, RBI_I01736.
Linamarin => Acetone cyanohydrin. Linamarin + H2O <=> Acetone cyanohydrin + beta-D-Glucose (R10040, EC 3.2.1.21). Catalysed by beta-glucosidase: bglB, RBI_I01265, RBI_I01736.

Name of this pathway: Cyanoamino acid metabolism - Ruminococcus bicirculans (ex Wegman et al. 2014)
KEGG pathway rus00460
Class: Metabolism > Metabolism of other amino acids
